# Protein processing in endoplasmic reticulum - Phenylobacterium montanum
KEGG pathway caul04141
Organism: Phenylobacterium montanum (Prokaryotes > Bacteria > Alphaproteobacteria > Phenylobacterium)
Genes are placed on KEGG's reference pathway by orthology. The organism may not use every step.
Class: Genetic Information Processing > Folding, sorting and degradation

## Genes
* htpG (KCG34_12415): molecular chaperone HtpG [K04079]
* KCG34_04885: Hsp20/alpha crystallin family protein [K13993]
* KCG34_05185: Hsp20/alpha crystallin family protein [K13993]
* KCG34_12400: Hsp20/alpha crystallin family protein [K13993]
* KCG34_22370: Hsp20/alpha crystallin family protein [K13993]
